# Cellular respiration > oxidative phosphorylation > cytochrome c oxidase complex > core components > component COX5c

Organism: Marchantia polymorpha
Source: MapMan bin assignment (PLAZA 5.0)

Genes assigned to this bin (2):
- Mapoly0107s0003
- Mapoly0089s0043

Identifier: 2.4.5.1.5
Parent bin: Cellular respiration > oxidative phosphorylation > cytochrome c oxidase complex > core components
